Vesicle trafficking > endocytic trafficking > ESCRT-mediated sorting > ESCRT-III complex
Physcomitrium patens, MapMan bin assignment (MapMan store resource 542)

Identifier: 22.3.1.3
Parent bin: Vesicle trafficking > endocytic trafficking > ESCRT-mediated sorting
Child terms with annotated genes: Vesicle trafficking > endocytic trafficking > ESCRT-mediated sorting > ESCRT-III complex > component VPS20 (1); Vesicle trafficking > endocytic trafficking > ESCRT-mediated sorting > ESCRT-III complex > component VPS32/SNF7 (4); Vesicle trafficking > endocytic trafficking > ESCRT-mediated sorting > ESCRT-III complex > component VPS2/CHMP2 (5); Vesicle trafficking > endocytic trafficking > ESCRT-mediated sorting > ESCRT-III complex > component VPS24 (2); Vesicle trafficking > endocytic trafficking > ESCRT-mediated sorting > ESCRT-III complex > associated component VPS46/CHMP1 (4); Vesicle trafficking > endocytic trafficking > ESCRT-mediated sorting > ESCRT-III complex > associated component VPS60 (2); Vesicle trafficking > endocytic trafficking > ESCRT-mediated sorting > ESCRT-III complex > associated component FREE1 (1); Vesicle trafficking > endocytic trafficking > ESCRT-mediated sorting > ESCRT-III complex > regulatory component FYVE4 (1)

Vesicle trafficking > endocytic trafficking > ESCRT-mediated sorting > ESCRT-III complex > component VPS20 (1):
- pp3c2_32100v3.1

Vesicle trafficking > endocytic trafficking > ESCRT-mediated sorting > ESCRT-III complex > component VPS32/SNF7 (4):
- pp3c12_22980v3.1
- pp3c3_36260v3.1
- pp3c4_3530v3.1
- pp3c8_3630v3.1

Vesicle trafficking > endocytic trafficking > ESCRT-mediated sorting > ESCRT-III complex > component VPS2/CHMP2 (5):
pp3c23_14890v3.1 pp3c3_3880v3.1 pp3c3_2240v3.1 pp3c13_8060v3.1 pp3c13_6090v3.1

Vesicle trafficking > endocytic trafficking > ESCRT-mediated sorting > ESCRT-III complex > component VPS24 (2):
- pp3c9_19830v3.1
- pp3c15_15320v3.1

Vesicle trafficking > endocytic trafficking > ESCRT-mediated sorting > ESCRT-III complex > associated component VPS46/CHMP1 (4):
pp3c10_20850v3.1 pp3c20_11050v3.1 pp3c20_20650v3.1 pp3c8_6470v3.1

Vesicle trafficking > endocytic trafficking > ESCRT-mediated sorting > ESCRT-III complex > associated component VPS60 (2):
- pp3c27_2180v3.1
- pp3c27_2240v3.1

Vesicle trafficking > endocytic trafficking > ESCRT-mediated sorting > ESCRT-III complex > associated component FREE1 (1):
- pp3c14_11260v3.1

Vesicle trafficking > endocytic trafficking > ESCRT-mediated sorting > ESCRT-III complex > regulatory component FYVE4 (1):
pp3c16_8350v3.1
